157792.3 (emmamglass/ProbioticsAndWomensHealth): Fatty Acid Degradation
Organism: Halopseudomonas xiamenensis
12 reactions and 73 genes.
The model file names no subsystems; reactions are grouped by the subsystem or pathway that their identifiers have in BiGG, VMH, KEGG or MetaCyc, so a group may be only a fragment of its pathway.
The model names genes by KEGG entries, such as cgd:CR3_0571. These are probably homologs, not this organism's own genes.

- FAD + Glutaryl-CoA + H+ <=> FADH2 + CO2 + Crotonyl-CoA in the cytosol. Glutaryl-CoA:(acceptor) 2,3-oxidoreductase (decarboxylating) (EC 1.3.99.7), encoded by cgd:CR3_0571.
- Crotonyl-CoA + H2O <=> (S)-3-Hydroxybutyryl-CoA in the cytosol. Probable Enoyl-Coa Hydratase/Isomerase (EC 4.2.1.-, 4.2.1.17, 4.2.1.55), encoded by mad:HP15_12 or azd:CDA09_09645 or dex:HWD60_13890 or thu:AC731_008500 or pfae:AJGP001_14860 or nov:TQ38_024300 or pkc:PKB_2005 or pdr:H681_10490 or pbm:CL52_12030 or psil:PMA3_11605 or psc:A458_11210 or azt:TSH58p_04115 or hch:HCH_01573.
- NAD + (S)-3-Hydroxybutyryl-CoA <=> NADH + H+ + Acetoacetyl-CoA in the cytosol. Long-Chain-3-Hydroxyacyl-Coa Dehydrogenase (EC 1.1.1.211, 1.1.1.35), encoded by cbw:RR42_s3042 or pman:OU5_3201 or pbm:CL52_00835 or pbm:CL52_12030.
- 2 Acetyl-CoA <=> CoA + Acetoacetyl-CoA in the cytosol. Acetyl-Coa C-Acyltransferase, Putative / 3-Ketoacyl-Coa Thiolase, Putative (EC 2.3.1.9), encoded by thu:AC731_008475 or pkc:PKB_4656 or azd:CDA09_16985 or pcq:PcP3B5_30390 or pstt:CH92_10730 or boi:BLM15_17815 or reh:H16_A2148 or pset:THL1_4177 or thu:AC731_008310 or pfz:AV641_11670 or mlq:ASQ50_08495 or eba:c2A172 or ppw:PputW619_0803 or colw:A3Q33_18695.
- (S)-3-Hydroxybutyryl-CoA <=> (R)-3-Hydroxybutanoyl-CoA in the cytosol. (S)-3-Hydroxybutanoyl-CoA 3-epimerase (EC 5.1.2.3), encoded by pbm:CL52_12030.
- Butyryl-CoA + FAD <=> Crotonyl-CoA + FADH2 in the cytosol. Butanoyl-CoA:oxygen 2-oxidoreductase (EC 1.3.3.6, 1.3.8.1, 1.3.99.-), encoded by fre:Franean1_4497 or fnu:FN1424 or gps:C427_1949 or reh:H16_B0850 or psh:Psest_0791 or ret:RHE_CH00557 or rme:Rmet_5357 or pbm:CL52_10675 or pstt:CH92_10735 or rhq:IM25_17325 or rpe:RPE_3823 or ncb:C0V82_19395 or reh:H16_B0752 or mav:MAV_1877 or azz:DEW08_02740 or bme:BMEII0495 or hmi:soil367_02345 or rpa:RPA1710 or bsym:CIT39_03590 or rpc:RPC_2197 or cuh:BJN34_31060 or pput:L483_09075 or bmf:BAB2_0442 or palc:A0T30_12615 or rpa:RPA4798 or mad:HP15_56 or ctc:CTC_01387 or mars:A8C75_19235 or rpx:Rpdx1_4212.
- (2E)-Dodecenoyl-CoA + FADH2 => Lauroyl-CoA + FAD in the cytosol. Lauroyl-CoA:(acceptor) 2,3-oxidoreductase (EC 1.3.3.6, 1.3.99.-, 1.3.99.13), encoded by fre:Franean1_4497 or psh:Psest_0791 or ret:RHE_CH00557 or rme:Rmet_5357 or pbm:CL52_10675 or rhq:IM25_17325 or rpe:RPE_3823 or mav:MAV_1877 or bme:BMEII0495 or hmi:soil367_02345 or rpa:RPA1710 or bsym:CIT39_03590 or rpc:RPC_2197 or cuh:BJN34_31060 or pput:L483_09075 or bmf:BAB2_0442 or palc:A0T30_12615 or rpa:RPA4798 or mad:HP15_56 or mars:A8C75_19235 or rpx:Rpdx1_4212.
- (2E)-Octenoyl-CoA + FADH2 => Octanoyl-CoA + FAD in the cytosol. Octanoyl-CoA:oxygen 2-oxidoreductase (EC 1.3.3.6, 1.3.99.-, 1.3.99.13), encoded by fre:Franean1_4497 or psh:Psest_0791 or ret:RHE_CH00557 or rme:Rmet_5357 or pbm:CL52_10675 or rhq:IM25_17325 or rpe:RPE_3823 or mav:MAV_1877 or bme:BMEII0495 or hmi:soil367_02345 or rpa:RPA1710 or bsym:CIT39_03590 or rpc:RPC_2197 or cuh:BJN34_31060 or pput:L483_09075 or bmf:BAB2_0442 or palc:A0T30_12615 or rpa:RPA4798 or mad:HP15_56 or mars:A8C75_19235 or rpx:Rpdx1_4212.
- (2E)-Decenoyl-CoA + FADH2 => Decanoyl-CoA + FAD in the cytosol. Decanoyl-CoA:(acceptor) 2,3-oxidoreductase (EC 1.3.3.6, 1.3.99.-, 1.3.99.13), encoded by fre:Franean1_4497 or psh:Psest_0791 or ret:RHE_CH00557 or rme:Rmet_5357 or pbm:CL52_10675 or rhq:IM25_17325 or rpe:RPE_3823 or mav:MAV_1877 or bme:BMEII0495 or hmi:soil367_02345 or rpa:RPA1710 or bsym:CIT39_03590 or rpc:RPC_2197 or cuh:BJN34_31060 or pput:L483_09075 or bmf:BAB2_0442 or palc:A0T30_12615 or rpa:RPA4798 or mad:HP15_56 or mars:A8C75_19235 or rpx:Rpdx1_4212.
- 1-Alcohol + NAD <=> NADH + H+ + RCHO in the cytosol. primary_alcohol:NAD+ oxidoreductase (EC 1.1.1.1, 1.1.1.71), encoded by pact:CA264_20025 or pdr:H681_07690 or ret:RHE_CH02884 or rpe:RPE_2019 or bur:Bcep18194_B2077 or bxe:Bxe_B2357 or bug:BC1001_0843 or bxe:Bxe_B2518 or rhi:NGR_c25690 or pmy:Pmen_1971.
- H2O + NAD + RCHO <=> Fatty acid + NADH + 2 H+ in the cytosol. Aldehyde:NAD+ oxidoreductase (EC 1.2.1.3, 1.2.1.5), encoded by bxe:Bxe_A0172 or rbs:RHODOSMS8_02392 or rfr:Rfer_1025.
- cis,cis-3,6-Dodecadienoyl-CoA <=> trans,cis-Lauro-2,6-dienoyl-CoA in the cytosol. cis,cis-3,6-Dodecadienoyl-CoA delta3-cis-delta2-trans-isomerase (EC 5.3.3.8), encoded by pbm:CL52_12030.

Genes: mad:HP15_12, azd:CDA09_09645, dex:HWD60_13890, thu:AC731_008500, pfae:AJGP001_14860, nov:TQ38_024300, pkc:PKB_2005, pdr:H681_10490, pbm:CL52_12030, psil:PMA3_11605, psc:A458_11210, azt:TSH58p_04115, hch:HCH_01573, cgd:CR3_0571, fre:Franean1_4497, fnu:FN1424, gps:C427_1949, reh:H16_B0850, psh:Psest_0791, ret:RHE_CH00557, rme:Rmet_5357, pbm:CL52_10675, pstt:CH92_10735, rhq:IM25_17325, rpe:RPE_3823, ncb:C0V82_19395, reh:H16_B0752, mav:MAV_1877, azz:DEW08_02740, bme:BMEII0495, hmi:soil367_02345, rpa:RPA1710, bsym:CIT39_03590, rpc:RPC_2197, cuh:BJN34_31060, pput:L483_09075, bmf:BAB2_0442, palc:A0T30_12615, rpa:RPA4798, mad:HP15_56, ctc:CTC_01387, mars:A8C75_19235, rpx:Rpdx1_4212, pact:CA264_20025, pdr:H681_07690, ret:RHE_CH02884, rpe:RPE_2019, bur:Bcep18194_B2077, bxe:Bxe_B2357, bug:BC1001_0843, bxe:Bxe_B2518, rhi:NGR_c25690, pmy:Pmen_1971, bxe:Bxe_A0172, rbs:RHODOSMS8_02392, rfr:Rfer_1025, thu:AC731_008475, pkc:PKB_4656, azd:CDA09_16985, pcq:PcP3B5_30390, pstt:CH92_10730, boi:BLM15_17815, reh:H16_A2148, pset:THL1_4177, thu:AC731_008310, pfz:AV641_11670, mlq:ASQ50_08495, eba:c2A172, ppw:PputW619_0803, colw:A3Q33_18695, cbw:RR42_s3042, pman:OU5_3201, pbm:CL52_00835